GDP-L-fucose biosynthesis via de novo pathway in Chitinophaga agrisoli

Class: Nucleotide-sugar biosynthesis. Proteins placed by automatic annotation (unreviewed entries).

Sub-pathway: GDP-L-fucose from GDP-alpha-D-mannose
Step 2 of 2: GDP-L-fucose synthase (EC 1.1.1.271). Genes: fcl (F0L74_14405, A0A5B2VZU6), fcl (F0L74_05210, A0A5B2VZZ5)
  GDP-beta-L-fucose + NADP(+) = GDP-4-dehydro-alpha-D-rhamnose + NADPH + H(+) [RHEA:18885]
